A KEGG organism pathway
Organism: Exiguobacterium mexicanum (Prokaryotes > Bacteria > Bacilli > Exiguobacterium)
Projected from a reference pathway through KEGG orthologs, so not all of it need apply to this organism.
Only part of this genome's gene assignments is listed here.

[Reaction sequence 1]
(1) L-Serine <=> O-Acetyl-L-serine. L-Serine + Acetyl-CoA <=> O-Acetyl-L-serine + CoA (R00586, EC 2.3.1.30). Catalysed by serine O-acetyltransferase: cysE (ACNOIU_00530).
(2) O-Acetyl-L-serine + Hydrogen sulfide => L-Cysteine. O-Acetyl-L-serine + Hydrogen sulfide <=> L-Cysteine + Acetate (R00897, EC 2.5.1.47). Catalysed by cysteine synthase: cysK (ACNOIU_00425).

[Reaction sequence 2 (genes listed for only part of it)]
(1) L-Methionine => S-Adenosyl-L-methionine. Orthophosphate + Diphosphate + S-Adenosyl-L-methionine <=> ATP + L-Methionine + H2O (R00177, EC 2.5.1.6). Catalysed by S-adenosylmethionine synthetase: metK (ACNOIU_05040).
(2) S-Adenosyl-L-methionine <=> S-Adenosyl-L-homocysteine (R10404, EC 2.1.1.-). Catalysed by putative AdoMet-dependent methyltransferase: ACNOIU_05685.
(3) S-Adenosyl-L-homocysteine => S-Ribosyl-L-homocysteine. S-Adenosyl-L-homocysteine + H2O <=> S-Ribosyl-L-homocysteine + Adenine (R00194, EC 3.2.2.9). Catalysed by adenosylhomocysteine nucleosidase: ACNOIU_11390.
(4) S-Ribosyl-L-homocysteine => L-Homocysteine. Reaction R01291.
(5) L-Homocysteine => L-Cystathionine. Reaction R10305.
(6) L-Cystathionine <=> L-Cysteine. Reaction R01001.

[Further reactions]
  S-Adenosyl-L-methionine => S-Adenosylmethioninamine. S-Adenosyl-L-methionine + H+ <=> S-Adenosylmethioninamine + CO2 (R00178, EC 4.1.1.50). Catalysed by S-adenosylmethionine decarboxylase: speD (ACNOIU_05460).
  S-Adenosylmethioninamine => 5'-Methylthioadenosine. S-Adenosylmethioninamine + Putrescine <=> 5'-Methylthioadenosine + Spermidine (R01920, EC 2.5.1.16). Catalysed by spermidine synthase: speE (ACNOIU_02025).
  5'-Methylthioadenosine => 5-Methylthio-D-ribose. 5'-Methylthioadenosine + H2O <=> Adenine + 5-Methylthio-D-ribose (R01401, EC 3.2.2.9). Catalysed by adenosylhomocysteine nucleosidase: ACNOIU_11390.
  5-Methylthio-D-ribose => S-Methyl-5-thio-D-ribose 1-phosphate. ATP + 5-Methylthio-D-ribose <=> ADP + S-Methyl-5-thio-D-ribose 1-phosphate (R04143, EC 2.7.1.100). Catalysed by 5-methylthioribose kinase: mtnK (ACNOIU_01765).
  S-Methyl-5-thio-D-ribose 1-phosphate <=> S-Methyl-5-thio-D-ribulose 1-phosphate (R04420, EC 5.3.1.23). Catalysed by methylthioribose-1-phosphate isomerase: mtnA (ACNOIU_01770).
  Mercaptopyruvate => 3-Mercaptolactate. 3-Mercaptolactate + NAD+ <=> Mercaptopyruvate + NADH + H+ (R03104, EC 1.1.1.27). Catalysed by L-lactate dehydrogenase: ACNOIU_04770, ACNOIU_05980.
  Mercaptopyruvate => Pyruvate. Mercaptopyruvate + Thioredoxin <=> Hydrogen sulfide + Pyruvate + Thioredoxin disulfide (R03105, EC 2.8.1.2). Catalysed by thiosulfate/3-mercaptopyruvate sulfurtransferase: ACNOIU_11745.
  O-Phospho-L-serine <=> 3-Phosphonooxypyruvate. O-Phospho-L-serine + 2-Oxoglutarate <=> 3-Phosphonooxypyruvate + L-Glutamate (R04173, EC 2.6.1.52). Catalysed by phosphoserine aminotransferase: serC (ACNOIU_05620).
  O-Phospho-L-serine => L-Cysteine. O-Phospho-L-serine + Hydrogen sulfide <=> L-Cysteine + Orthophosphate (R07274, EC 2.5.1.47). Catalysed by cysteine synthase: cysK.
  (2R)-3-Sulfolactate <=> 3-Sulfopyruvate. (2R)-3-Sulfolactate + NAD+ <=> 3-Sulfopyruvate + NADH + H+ (R07136, EC 1.1.1.37). Catalysed by malate dehydrogenase: mdh (ACNOIU_05420).

Name of this pathway: Cysteine and methionine metabolism - Exiguobacterium mexicanum
KEGG pathway emex00270
Class: Metabolism > Amino acid metabolism

[Modules complete in this genome]
  Cysteine biosynthesis, serine => cysteine (M00021)
  Methionine salvage pathway (M00034)
